Organism: Priestia filamentosa. Proteins placed by automatic annotation (unreviewed entries).

Other members. Genes: BEH_07115 (A0A1X7G3Z9)

Pathway: hopanoid biosynthesis (secondary metabolite biosynthesis) in Priestia filamentosa.
